One subsystem of Gut microbiome atlas model msp_0969, a genome-scale metabolic model of Olsenella provencensis (metagenomic species pangenome msp_0969): 12 reactions.
The model file names no subsystems; reactions are grouped by the subsystem or pathway that their identifiers have in BiGG, VMH, KEGG or MetaCyc, so a group may be only a fragment of its pathway.

1. L-Glutamate:NADP+ oxidoreductase (deaminating), EC 1.4.1.3, 1.4.1.4
   NADPH + NH3 + 2-Oxoglutarate + H+ -> H2O + NADP + L-Glutamate  (cytosol)

2. L-Glutamate:ammonia ligase (ADP-forming), EC 6.3.1.2
   ATP + NH3 + L-Glutamate -> ADP + Phosphate + L-Glutamine + H+  (cytosol)

3. L-Glutamate:NADP+ oxidoreductase (transaminating), EC 1.4.1.13
   NADPH + 2-Oxoglutarate + L-Glutamine + H+ -> NADP + 2 L-Glutamate  (cytosol)

4. L-Alanine:2-oxoglutarate aminotransferase, EC 2.6.1.2
   2-Oxoglutarate + L-Alanine <-> Pyruvate + L-Glutamate  (cytosol)

5. L-Aspartate:2-oxoglutarate aminotransferase, EC 2.6.1.1
   2-Oxoglutarate + L-Aspartate <-> L-Glutamate + Oxaloacetate  (cytosol)

6. L-Glutamine amidohydrolase, EC 3.5.1.2, 3.5.1.38, 6.3.5.5
   H2O + L-Glutamine -> NH3 + L-Glutamate  (cytosol)

7. L-Glutamine:D-fructose-6-phosphate aminotransferase (hexose, EC 2.6.1.16
   L-Glutamine + D-fructose-6-phosphate -> L-Glutamate + D-Glucosamine phosphate  (cytosol)

8. L-Asparagine amidohydrolase, EC 3.5.1.1, 3.5.1.38
   H2O + L-Asparagine -> NH3 + L-Aspartate  (cytosol)

9. L-Aspartic acid:oxygen oxidoreductase (deaminating), EC 1.4.3.2, 1.4.3.16
   H2O + O2 + L-Aspartate -> NH3 + H2O2 + Oxaloacetate  (cytosol)

10. L-Aspartate ammonia-lyase, EC 3.5.1.38, 4.3.1.1
   L-Aspartate -> NH3 + Fumarate  (cytosol)

11. L-Citrulline:L-aspartate ligase (AMP-forming), EC 6.3.4.5
   ATP + L-Aspartate + Citrulline <-> PPi + AMP + L-Argininosuccinate  (cytosol)

12. N-(L-Argininosuccinate) arginie-lyase, EC 4.3.2.1
   L-Argininosuccinate -> L-Arginine + Fumarate  (cytosol)

Subsystem: Alanine, aspartate and glutamate metabolism